AGORA2 Lachnospiraceae nov ERR1203967, a genome-scale metabolic model of Lachnospiraceae nov ERR1203967: subsystems with one or two reactions
Reactions are grouped by the subsystem they have in other AGORA2 strains.

Pentose and glucuronate interconversions
1. arabinose-5-phosphate isomerase (A5PISO), EC 5.3.1.13
   D-ribulose 5-phosphate(2-) <-> D-Arabinose 5-phosphate  (cytoplasm)
   Genes: ERR1203967.contigs.RAST.CDS.3138
2. L-arabinitol:NADP oxidoreductase (ABTOXy), EC 1.1.1.21
   L-arabinitol + NADP+ <-> L-arabinose + H+ + NADPH  (cytoplasm)
   Genes: ERR1203967.contigs.RAST.CDS.1980 or ERR1203967.contigs.RAST.CDS.1558

Fatty acid oxidation
1. Acetyl Coenzyme A Acp Transacylase (ACOATA), EC 2.3.1.38
   acyl carrier protein + Acetyl-CoA <-> Acetyl-ACP + CoA  (cytoplasm)
   Genes: ERR1203967.contigs.RAST.CDS.1612 and ERR1203967.contigs.RAST.CDS.1607
2. Malonyl Coenzyme A-Acp Transacylase (MCOATA), EC 2.3.1.85
   acyl carrier protein + Malonyl-CoA <-> CoA + Malonyl-[acyl-carrier protein]  (cytoplasm)
   Genes: ERR1203967.contigs.RAST.CDS.1610

Glutathione metabolism
1. Alanyl Aminopeptidase (Cys-Gly) (AMPTASECG), EC 3.4.11.1, 3.4.11.2, 3.4.11.23, 3.4.13.-, 3.4.13.18
   L-cysteinylglycine + H2O -> L-cysteine + Glycine  (cytoplasm)
   Genes: ERR1203967.contigs.RAST.CDS.1020 or ERR1203967.contigs.RAST.CDS.512 or ERR1203967.contigs.RAST.CDS.1310 or ERR1203967.contigs.RAST.CDS.903
2. Gamma-glutamyltransferase (GGTA), EC 2.3.2.2
   L-cysteinylglycine + L-glutamate -> Reduced glutathione + H2O  (cytoplasm)

Aminobenzoate degradation
1. Acylamide aminohydrolase (BZAMAH), EC 3.5.1.4
   Benzamide + H2O -> benzoate + Ammonium  (cytoplasm)
   Genes: ERR1203967.contigs.RAST.CDS.2951

Benzoate degradation
1. 4-carboxymuconolactone decarboxylase (CMLDC), EC 4.1.1.44
   2-Carboxy-2,5-dihydro-5-oxofuran-2-acetate + H+ -> 5-Oxo-4,5-dihydrofuran-2-acetate + CO2  (cytoplasm)
   Genes: ERR1203967.contigs.RAST.CDS.1556 or ERR1203967.contigs.RAST.CDS.110 or ERR1203967.contigs.RAST.CDS.149

Methane metabolism
1. Coenzyme B:coenzyme M:methanophenazine oxidoreductase (COBCOMOX), EC 1.8.98.1
   CoM-S-S-CoB + Dihydromethanophenazine <-> Coenzyme B + Coenzyme M + Methanophenazine  (cytoplasm)
   Genes: ERR1203967.contigs.RAST.CDS.3238 or ERR1203967.contigs.RAST.CDS.3237 or ERR1203967.contigs.RAST.CDS.3236

Nucleotide sugar metabolism
1. Glucose-1-Phosphate Thymidylyltransferase (G1PTT), EC 2.7.7.24
   dTTP + D-Glucose 1-phosphate + H+ -> dTDP-glucose(2-) + Diphosphate  (cytoplasm)
   Genes: ERR1203967.contigs.RAST.CDS.179
2. DTDPglucose 4, 6-Dehydratase (TDPGDH), EC 4.2.1.46
   dTDP-glucose(2-) -> dTDP-4-dehydro-6-deoxy-alpha-D-glucose(2-) + H2O  (cytoplasm)
   Genes: ERR1203967.contigs.RAST.CDS.3426 or ERR1203967.contigs.RAST.CDS.872 or ERR1203967.contigs.RAST.CDS.23 or ERR1203967.contigs.RAST.CDS.177

tRNA Charging
1. glutamyl-tRNA reductase (GLUTRR), EC 1.2.1.70
   L-Glutamyl-tRNA(Glu) + H+ + NADPH -> L-Glutamate 1-semialdehyde + NADP+ + tRNA (Glu)  (cytoplasm)
   Genes: ERR1203967.contigs.RAST.CDS.533
2. Glutamyl-tRNA synthetase (GLUTRS), EC 6.1.1.17
   ATP + L-glutamate + tRNA (Glu) -> AMP + L-Glutamyl-tRNA(Glu) + Diphosphate  (cytoplasm)
   Genes: ERR1203967.contigs.RAST.CDS.3288

Tetrahydrobiopterin metabolism
1. GTP Cyclohydrolase I (GTPCI), EC 3.5.4.16
   GTP + H2O -> 7,8-dihydroneopterin 3-triphosphate(4-) + Formate + H+  (cytoplasm)
   Genes: ERR1203967.contigs.RAST.CDS.3410

Inositol phosphate metabolism
1. inositol 2 dehydrogenase (INS2D), EC 1.1.1.18
   myo-inositol + NAD+ -> 2-Inosose + H+ + NADH  (cytoplasm)
   Genes: ERR1203967.contigs.RAST.CDS.2177

Squalene and cholesterol synthesis
1. Isopentenyl-Diphosphate D-Isomerase (IPDDI), EC 5.3.3.2
   Isopentenyl diphosphate <-> Dimethylallyl diphosphate  (cytoplasm)
   Genes: ERR1203967.contigs.RAST.CDS.1073

Oxidative phosphorylation
1. Inorganic Diphosphatase (PPA), EC 3.6.1.1
   H2O + Diphosphate -> H+ + 2 phosphate  (cytoplasm)
   Genes: ERR1203967.contigs.RAST.CDS.2868

Selenoamino acid metabolism
1. Selenophosphate Synthase (SELNPS), EC 2.7.9.3
   ATP + H2O + Selenide -> AMP + phosphate + Selenophosphate  (cytoplasm)
   Genes: ERR1203967.contigs.RAST.CDS.3021

Lipopolysaccharide biosynthesis
1. dTDP-4-dehydrorhamnose reductase, reversible (TDPDRRr), EC 1.1.1.133
   dTDP-4-dehydro-6-deoxy-L-mannose(2-) + H+ + NADPH <-> dTDP-L-rhamnose + NADP+  (cytoplasm)
   Genes: ERR1203967.contigs.RAST.CDS.1365 or ERR1203967.contigs.RAST.CDS.1600

ROS detoxification
1. hydrogen peroxide reductase (thioredoxin) (THIORDXi), EC 1.11.1.7
   Hydrogen peroxide + Reduced thioredoxin -> 2 H2O + Oxidized thioredoxin  (cytoplasm)
   Genes: ERR1203967.contigs.RAST.CDS.2940 or ERR1203967.contigs.RAST.CDS.1601

Others
1. Peptide-methionine thioredoxin-disulfide S-oxidoreductase (TRDOXOX)
   H2O + Peptide-L-methionine + Oxidized thioredoxin <-> Peptide-L-methionine (R)-S-oxide + Reduced thioredoxin  (cytoplasm)
   Genes: ERR1203967.contigs.RAST.CDS.1639

Sulfur metabolism
1. Thioredoxin reductase (EC 1.8.1.9) (TRDRr)
   H+ + NADPH + Oxidized thioredoxin <-> NADP+ + Reduced thioredoxin  (cytoplasm)
   Genes: ERR1203967.contigs.RAST.CDS.155